Organism: Mus musculus (translated from human by orthology)

Regulation collected from pathway and interaction resources:
- Lck (Proto-oncogene tyrosine-protein kinase LCK) activates [this gene product] [HPRD, HPRD-phos, PhosphoPoint, PhosphoSite, SIGNOR, iPTMnet, phosphoELM; PMID 17016520, 9038134, 15951569, 10671492, 10980198, 16890200]
- [this gene product] acts on [this gene product] [DEPOD, HINT; PMID 16890200, 8576112, 17353931, 33914534]
- Fyn (Tyrosine-protein kinase Fyn) activates [this gene product] [HPRD, HPRD-phos, PhosphoPoint, PhosphoSite, SIGNOR, iPTMnet, phosphoELM; PMID 17016520, 9038134, 15951569]
- Ephb1 (Ephrin type-B receptor 1) activates [this gene product] [HPRD, PhosphoPoint, SignaLink3; PMID 9499402, 23331499]
- Zap70 (Tyrosine-protein kinase ZAP-70) acts on [this gene product] [HPRD, PhosphoPoint, SPIKE; PMID 11976341, 16189514]
- Epha2 (Ephrin type-A receptor 2) acts on [this gene product] [HPRD, PhosphoPoint, Wang; PMID 12167657]
- Ephb2 (Ephrin type-B receptor 2) acts on [this gene product] [HPRD, PhosphoPoint; PMID 9499402]
- Insr (Insulin receptor) acts on [this gene product] [HPRD, PhosphoPoint; PMID 1304913]
- Kdr (Vascular endothelial growth factor receptor 2) acts on [this gene product] [HPRD, PhosphoPoint; PMID 10608891]
- Myc (Myc proto-oncogene protein) activates [this gene product] [SPIKE; PMID 17093053]
- Ar (Androgen receptor) regulates transcription of [this gene product] [HTRIdb; PMID 20610535]
- Binding partners, no direction known: Fnbp1l [HPRD, SPIKE; PMID 16169070]; Mrpl20 [HPRD, SPIKE; PMID 16169070]; Sfmbt1 [HPRD, SPIKE; PMID 16189514]

Target: Acp1
Identifier: Q561M1